Lipoprotein biosynthesis (signal peptide cleavage) in Microbacterium aurum

Class: Protein modification. Proteins placed by automatic annotation (unreviewed entries).

Other members. Genes: lspA (BOH66_00350, A0A1P8U495), lspA (BOH66_10965, A0A1P8U9C3)
